Phospholipid metabolism in Lachnoclostridium phytofermentans ISDg

Class: Lipid metabolism. Proteins placed by automatic annotation (unreviewed entries).

Member: acyl phosphate:glycerol-3-phosphate acyltransferase (EC 2.3.1.275). Genes: plsY (Cphy_2389, A9KLK6)
  an acyl phosphate + sn-glycerol 3-phosphate = a 1-acyl-sn-glycero-3-phosphate + phosphate [RHEA:34075]
Member: phosphate acyltransferase (EC 2.3.1.274). Genes: plsX (Cphy_2447, A9KLR4)
  a fatty acyl-[ACP] + phosphate = an acyl phosphate + holo-[ACP] [RHEA:42292]
